One subsystem of EMBL GEMs Brevibacillus panacihumi W25, a genome-scale metabolic model of Brevibacillus panacihumi W25: 3 reactions and 8 genes.
The model file names no subsystems; reactions are grouped by the subsystem or pathway that their identifiers have in BiGG, VMH, KEGG or MetaCyc, so a group may be only a fragment of its pathway.

reaction | equation | compartment | EC | gene rule | PMID
Gamma-hydroxybutyrate dehydrogenase (NADPH) | H+ + NADPH + Succinic semialdehyde <=> Gamma-hydroxybutyrate + NADP+ | cytosol | 1.1.1.-, 1.1.1. | WP_023556189.1 | -
Inositol 2-dehydrogenase | Myo-Inositol + NAD+ => H+ + NADH + 2-Inosose | cytosol | 1.1.1.18 | WP_023556151.1 or WP_031306322.1 | -
3-oxoacid CoA-transferase (Succinyl-CoA: acetoacetate) | Acetoacetate + Succinyl-CoA => Acetoacetyl-CoA + Succinate | cytosol | 2.8.3.5 | WP_023557558.1 or WP_031305986.1 or (WP_023558432.1 and WP_023558433.1) or (WP_023558432.1 and WP_031305986.1) or (WP_031305986.1 and WP_031305987.1) | -

Subsystem: Central Metabolism